# Cellular respiration > oxidative phosphorylation > cytochrome c oxidase complex > accessory assembly components > metallochaperone component HCC/SCO1

Organism: Oryza sativa Japonica Group
Source: MapMan bin assignment (MapMan store resource 541)

Genes assigned to this bin (2):
- LOC4346889 (protein SCO1 homolog 2, mitochondrial)
- LOC_Os02g06480

Identifier: 2.4.5.3.9
Parent bin: Cellular respiration > oxidative phosphorylation > cytochrome c oxidase complex > accessory assembly components
